DTTP biosynthesis in Lentzea aerocolonigenes

Class: Pyrimidine metabolism. Proteins placed by automatic annotation (unreviewed entries).

Member: thymidylate synthase (EC 2.1.1.45). Genes: thyA (UK23_25260, A0A0F0GQU0)
  dUMP + (6R)-5,10-methylene-5,6,7,8-tetrahydrofolate = 7,8-dihydrofolate + dTMP [RHEA:12104]
Member: thymidylate synthase (FAD) (EC 2.1.1.148). Genes: thyX (UK23_46890, A0A0F0GGJ6)
  dUMP + (6R)-5,10-methylene-5,6,7,8-tetrahydrofolate + NADPH + H(+) = dTMP + (6S)-5,6,7,8-tetrahydrofolate + NADP(+) [RHEA:29043]
